DNA replication in Mycobacterium paraffinicum

Class: Genetic information processing. Proteins placed by automatic annotation (unreviewed entries).

Member: ribonucleoside-diphosphate reductase (EC 1.17.4.1). Genes: BRW65_04915 (A0A1Q4HZW7), BRW65_04985 (A0A1Q4HZW8)
  a 2'-deoxyribonucleoside 5'-diphosphate + [thioredoxin]-disulfide + H2O = a ribonucleoside 5'-diphosphate + [thioredoxin]-dithiol [RHEA:23252]
